Organism: Mycobacterium tuberculosis H37Rv, genome GCF_000195955.2 (Actinomycetota); 9 of 11 orthologous groups of one pathway present.

- EccA, AAA family ATPase, includes type VII secretion system ATPase EccA (COG1223): Rv1798 (NP_216314.1, 610 aa)
- EccB, Type VII secretion system protein EccB (COG6049): Rv0283 (NP_214797.1, 538 aa), Rv1782 (NP_216298.1, 506 aa), Rv3450c (NP_217967.1, 470 aa), Rv3869 (NP_218386.1, 480 aa), Rv3895c (NP_218412.1, 495 aa)
- EccC, Type VII secretion system protein EccC (COG6062): Rv0284 (NP_214798.1, 1330 aa), Rv1783 (YP_007410461.1, 1391 aa), Rv3447c (NP_217964.1, 1236 aa), Rv3894c (NP_218411.1, 1396 aa)
- EspE, Type VII secretion-associated protein EspE (COG6052): Rv3616c (NP_218133.1, 392 aa), Rv3864 (NP_218381.1, 402 aa)
- EspF, Type VII secretion-associated protein EspF (COG6053): Rv0027 (NP_214541.1, 105 aa), Rv3615c (NP_218132.1, 103 aa), Rv3865 (NP_218382.1, 103 aa)
- EspG, Type VII secretion-associated protein EspG (COG6054): Rv0289 (NP_214803.1, 295 aa), Rv1794 (NP_216310.1, 300 aa), Rv3866 (NP_218383.1, 283 aa), Rv3889c (NP_218406.1, 276 aa)
- EspH, Type VII secretion-associated protein EspD/EspH (COG6055): Rv3614c (NP_218131.1, 184 aa), Rv3867 (NP_218384.1, 183 aa)
- EspJ, Type VII secretion-associated protein EspJ (COG6056): Rv3878 (NP_218395.1, 280 aa)
- EspK, Type VII secretion-associated protein EccK/EspK (COG6057): Rv3879c (NP_218396.1, 729 aa)
Not found in this genome: EccE (COG6050), EssA (COG6051)

Pathway or system: Type VII secretion system.
